Organism: Gluconobacter wancherniae NBRC 103581. Proteins placed by automatic annotation (unreviewed entries).

Sub-pathway: GMP from XMP (L-Gln route)
Step 1 of 1: GMP synthase (glutamine-hydrolyzing) (EC 6.3.5.2). Genes: guaA (GWA01_05840, A0A511AXA5)
  XMP + L-glutamine + ATP + H2O = GMP + L-glutamate + AMP + diphosphate + 2 H(+) [RHEA:11680]

Pathway: GMP biosynthesis (purine metabolism) in Gluconobacter wancherniae NBRC 103581.
